# Aminoacyl-tRNA biosynthesis - Pseudoalteromonas espejiana
KEGG pathway pea00970
Organism: Pseudoalteromonas espejiana (Prokaryotes > Bacteria > other Gammaproteobacteria > Pseudoalteromonas)
The steps and any description are KEGG's general ones. This genome's genes are matched to them by orthology.
Class: Genetic Information Processing > Translation

Reactions
- L-Tyrosine => L-Tyrosyl-tRNA(Tyr). ATP + L-Tyrosine + tRNA(Tyr) <=> AMP + Diphosphate + L-Tyrosyl-tRNA(Tyr) (R02918, EC 6.1.1.1). Catalysed by tyrosyl-tRNA synthetase: tyrS (PESP_a0743).
- L-Alanine => L-Alanyl-tRNA. ATP + L-Alanine + tRNA(Ala) <=> AMP + Diphosphate + L-Alanyl-tRNA (R03038, EC 6.1.1.7). Catalysed by alanyl-tRNA synthetase: alaS (PESP_a0726).
- L-Arginine => L-Arginyl-tRNA(Arg). ATP + L-Arginine + tRNA(Arg) <=> AMP + Diphosphate + L-Arginyl-tRNA(Arg) (R03646, EC 6.1.1.19). Catalysed by arginyl-tRNA synthetase: argS (PESP_a3043).
- L-Asparagine => L-Asparaginyl-tRNA(Asn). ATP + L-Asparagine + tRNA(Asn) <=> AMP + Diphosphate + L-Asparaginyl-tRNA(Asn) (R03648, EC 6.1.1.22). Catalysed by asparaginyl-tRNA synthetase: asnS (PESP_a2027).
- L-Cysteine => L-Cysteinyl-tRNA(Cys). ATP + L-Cysteine + tRNA(Cys) <=> AMP + Diphosphate + L-Cysteinyl-tRNA(Cys) (R03650, EC 6.1.1.16). Catalysed by cysteinyl-tRNA synthetase: cysS (PESP_a2690).
- L-Glutamine => Glutaminyl-tRNA. ATP + L-Glutamine + tRNA(Gln) <=> AMP + Diphosphate + Glutaminyl-tRNA (R03652, EC 6.1.1.18). Catalysed by glutaminyl-tRNA synthetase: glnS (PESP_a2057).
- Glycine => Glycyl-tRNA(Gly). ATP + Glycine + tRNA(Gly) <=> AMP + Diphosphate + Glycyl-tRNA(Gly) (R03654, EC 6.1.1.14). Catalysed by glycyl-tRNA synthetase alpha chain: glyQ (PESP_a0006); glycyl-tRNA synthetase beta chain: glyS (PESP_a0007).
- L-Histidine => L-Histidyl-tRNA(His). ATP + L-Histidine + tRNA(His) <=> AMP + Diphosphate + L-Histidyl-tRNA(His) (R03655, EC 6.1.1.21). Catalysed by histidyl-tRNA synthetase: hisS (PESP_b0274).
- L-Isoleucine => L-Isoleucyl-tRNA(Ile). ATP + L-Isoleucine + tRNA(Ile) <=> AMP + Diphosphate + L-Isoleucyl-tRNA(Ile) (R03656, EC 6.1.1.5). Catalysed by isoleucyl-tRNA synthetase: ileS (PESP_a2740).
- L-Leucine => L-Leucyl-tRNA. ATP + L-Leucine + tRNA(Leu) <=> AMP + Diphosphate + L-Leucyl-tRNA (R03657, EC 6.1.1.4). Catalysed by leucyl-tRNA synthetase: leuS (PESP_a1339).
- L-Lysine => L-Lysyl-tRNA. ATP + L-Lysine + tRNA(Lys) <=> AMP + Diphosphate + L-Lysyl-tRNA (R03658, EC 6.1.1.6). Catalysed by lysyl-tRNA synthetase, class II: lysS (PESP_a0706).
- L-Methionine => L-Methionyl-tRNA. ATP + L-Methionine + tRNA(Met) <=> AMP + Diphosphate + L-Methionyl-tRNA (R03659, EC 6.1.1.10). Catalysed by methionyl-tRNA synthetase: metG (PESP_a1636).
- L-Methionyl-tRNA + 10-Formyltetrahydrofolate <=> Tetrahydrofolate + N-Formylmethionyl-tRNA (R03940, EC 2.1.2.9). Catalysed by methionyl-tRNA formyltransferase: fmt (PESP_a0027).
- L-Phenylalanine => L-Phenylalanyl-tRNA(Phe). ATP + L-Phenylalanine + tRNA(Phe) <=> AMP + Diphosphate + L-Phenylalanyl-tRNA(Phe) (R03660, EC 6.1.1.20). Catalysed by phenylalanyl-tRNA synthetase alpha chain: pheS (PESP_a1465); phenylalanyl-tRNA synthetase beta chain: pheT (PESP_a1466).
- L-Proline => L-Prolyl-tRNA(Pro). ATP + L-Proline + tRNA(Pro) <=> AMP + Diphosphate + L-Prolyl-tRNA(Pro) (R03661, EC 6.1.1.15). Catalysed by prolyl-tRNA synthetase: proS (PESP_a2035).
- L-Serine => L-Seryl-tRNA(Ser). ATP + L-Serine + tRNA(Ser) <=> AMP + Diphosphate + L-Seryl-tRNA(Ser) (R03662, EC 6.1.1.11). Catalysed by seryl-tRNA synthetase: serS (PESP_a2137).
- L-Threonine => L-Threonyl-tRNA(Thr). ATP + L-Threonine + tRNA(Thr) <=> AMP + Diphosphate + L-Threonyl-tRNA(Thr) (R03663, EC 6.1.1.3). Catalysed by threonyl-tRNA synthetase: thrS (PESP_a1798).
- L-Tryptophan => L-Tryptophanyl-tRNA(Trp). ATP + L-Tryptophan + tRNA(Trp) <=> AMP + Diphosphate + L-Tryptophanyl-tRNA(Trp) (R03664, EC 6.1.1.2). Catalysed by tryptophanyl-tRNA synthetase: trpS (PESP_a0384).
- L-Valine => L-Valyl-tRNA(Val). ATP + L-Valine + tRNA(Val) <=> AMP + Diphosphate + L-Valyl-tRNA(Val) (R03665, EC 6.1.1.9). Catalysed by valyl-tRNA synthetase: valS (PESP_a0793).
- L-Aspartate => L-Aspartyl-tRNA(Asp). tRNA(Asp) + L-Aspartate + ATP <=> L-Aspartyl-tRNA(Asp) + Diphosphate + AMP (R05577, EC 6.1.1.12). Catalysed by aspartyl-tRNA synthetase: aspS (PESP_a1427).
- L-Glutamate => L-Glutamyl-tRNA(Glu). tRNA(Glu) + L-Glutamate + ATP <=> L-Glutamyl-tRNA(Glu) + Diphosphate + AMP (R05578, EC 6.1.1.17). Catalysed by glutamyl-tRNA synthetase: gltX (PESP_a3073).
- L-Serine => L-Seryl-tRNA(Sec). ATP + L-Serine + tRNA(Sec) <=> AMP + Diphosphate + L-Seryl-tRNA(Sec) (R08218, EC 6.1.1.11). Catalysed by seryl-tRNA synthetase: serS.

Other genes on the map
- PESP_aR027: tRNA-Ala [K14218]
- PESP_aR101: tRNA-Ala [K14218]
- PESP_aR114: tRNA-Ala [K14218]
- PESP_aR036: tRNA-Arg [K14219]
- PESP_aR037: tRNA-Arg [K14219]
- PESP_aR038: tRNA-Arg [K14219]
- PESP_aR039: tRNA-Arg [K14219]
- PESP_aR045: tRNA-Arg [K14219]
- PESP_aR108: tRNA-Arg [K14219]
- PESP_aR110: tRNA-Arg [K14219]
- PESP_aR078: tRNA-Asn [K14220]
- PESP_aR079: tRNA-Asn [K14220]
- PESP_aR080: tRNA-Asn [K14220]
- PESP_aR081: tRNA-Asn [K14220]
- PESP_aR049: tRNA-Asp [K14221]
- PESP_aR050: tRNA-Asp [K14221]
- PESP_aR051: tRNA-Asp [K14221]
- PESP_aR052: tRNA-Asp [K14221]
- PESP_aR053: tRNA-Asp [K14221]
- PESP_aR054: tRNA-Asp [K14221]
- PESP_aR055: tRNA-Asp [K14221]
- PESP_aR057: tRNA-Cys [K14222]
- PESP_aR062: tRNA-Cys [K14222]
- PESP_aR091: tRNA-Gln [K14223]
- PESP_aR094: tRNA-Gln [K14223]
- PESP_aR096: tRNA-Gln [K14223]
- PESP_aR098: tRNA-Gln [K14223]
- PESP_aR100: tRNA-Gln [K14223]
- PESP_aR115: tRNA-Glu [K14224]
- PESP_aR116: tRNA-Glu [K14224]
- PESP_aR117: tRNA-Glu [K14224]
- PESP_aR118: tRNA-Glu [K14224]
- PESP_aR119: tRNA-Glu [K14224]
- PESP_aR120: tRNA-Glu [K14224]
- PESP_aR032: tRNA-Gly [K14225]
- PESP_aR033: tRNA-Gly [K14225]
- PESP_aR034: tRNA-Gly [K14225]
- PESP_aR056: tRNA-Gly [K14225]
- PESP_aR059: tRNA-Gly [K14225]
- PESP_aR061: tRNA-Gly [K14225]
- PESP_aR104: tRNA-Gly [K14225]
- PESP_aR111: tRNA-His [K14226]
- PESP_aR124: tRNA-His [K14226]
- PESP_aR026: tRNA-Ile [K14227]
- PESP_aR046: tRNA-Leu [K14228]
- PESP_aR047: tRNA-Leu [K14228]
- PESP_aR058: tRNA-Leu [K14228]
- PESP_aR060: tRNA-Leu [K14228]
- PESP_aR063: tRNA-Leu [K14228]
- PESP_aR090: tRNA-Leu [K14228]
- PESP_aR093: tRNA-Leu [K14228]
- PESP_aR095: tRNA-Leu [K14228]
- PESP_aR097: tRNA-Leu [K14228]
- PESP_aR099: tRNA-Leu [K14228]
- PESP_aR064: tRNA-Lys [K14229]
- PESP_aR065: tRNA-Lys [K14229]
- PESP_aR066: tRNA-Lys [K14229]
- PESP_aR067: tRNA-Lys [K14229]
- PESP_aR068: tRNA-Lys [K14229]
- PESP_aR069: tRNA-Lys [K14229]
- PESP_aR070: tRNA-Lys [K14229]
- PESP_aR071: tRNA-Lys [K14229]
- PESP_aR028: tRNA-Met [K14230]
- PESP_aR029: tRNA-Met [K14230]
- PESP_aR030: tRNA-Met [K14230]
- PESP_aR048: tRNA-Met [K14230]
- PESP_aR089: tRNA-Met [K14230]
- PESP_aR092: tRNA-Met [K14230]
- PESP_aR106: tRNA-Met [K14230]
- PESP_aR040: tRNA-Phe [K14231]
- PESP_aR042: tRNA-Phe [K14231]
- PESP_aR044: tRNA-Phe [K14231]
- PESP_aR109: tRNA-Pro [K14232]
- PESP_aR112: tRNA-Pro [K14232]
- PESP_aR113: tRNA-Pro [K14232]
- PESP_aR123: tRNA-Pro [K14232]
- PESP_aR035: tRNA-Ser [K14233]
- PESP_aR072: tRNA-Ser [K14233]
- PESP_aR073: tRNA-Ser [K14233]
- PESP_aR121: tRNA-Ser [K14233]
- PESP_aR122: tRNA-Ser [K14233]
- PESP_aR125: tRNA-Ser [K14233]
- PESP_aR126: tRNA-Ser [K14233]
- PESP_aR041: tRNA-Thr [K14234]
- PESP_aR043: tRNA-Thr [K14234]
- PESP_aR102: tRNA-Thr [K14234]
- PESP_aR105: tRNA-Thr [K14234]
- PESP_aR031: tRNA-Trp [K14235]
- PESP_aR107: tRNA-Trp [K14235]
- PESP_aR076: tRNA-Tyr [K14236]
- PESP_aR077: tRNA-Tyr [K14236]
- PESP_aR103: tRNA-Tyr [K14236]
- PESP_aR074: tRNA-Val [K14237]
- PESP_aR075: tRNA-Val [K14237]
- PESP_aR082: tRNA-Val [K14237]
- PESP_aR083: tRNA-Val [K14237]
- PESP_aR084: tRNA-Val [K14237]
- PESP_aR085: tRNA-Val [K14237]
- PESP_aR086: tRNA-Val [K14237]
- PESP_aR087: tRNA-Val [K14237]
- PESP_aR088: tRNA-Val [K14237]
